Pathway: Apoptosis - multiple species - Mirounga leonina (Southern elephant seal)
KEGG pathway mlx04215
Organism: Mirounga leonina (Southern elephant seal) (Eukaryotes > Animals > Mammals > Carnivora)
Derived from the reference map by orthology, which does not show that the pathway is active here.
Class: Cellular Processes > Cell growth and death

Apoptosis is an evolutionarily conserved process used by multicellular organisms to developmentally regulate cell number or to eliminate cells that are potentially detrimental to the organism. The major players are caspases, caspase inhibitors, members of the Bcl-2 family of pro- and anti-apoptotic proteins and adaptors of the Ced-4/APAF-1 type. Mammals, by comparison with Caenorhabditis and Drosophila, exhibit highly complex extrinsic and intrinsic pathways for apoptosis induction. However, recent analyses of whole genome sequences from cnidarians (e.g. Hydra) suggest that the caspase and Bcl-2 families were already highly complex in cnidarians and that Caenorhabditis and Drosophila lost many of the genes involved in apoptosis.

Interactions and regulation (reference wiring, genes placed by orthology)
- TNFRSF1A activates FADD.
- FADD activates CASP8.
- CASP8 activates CASP7.
- BID group (BID, BCL2L11, PMAIP1, BBC3) inhibits BCL2/BCL2L1.
- BCL2/BCL2L1 inhibits BAX and BAK1.
- DIABLO inhibits BIRC3 group (BIRC3, BIRC2, XIAP, BIRC5).
- BIRC3 group inhibits CASP9, CASP7 and CASP3.
- CASP9 activates CASP7 and CASP3.
- HTRA2 inhibits BIRC3 group.
- SEPTIN4 inhibits BIRC3 group.
- 118012283 [CYC]/118019630 [CYC]/118020883 [CYC] activates APAF1.
- APAF1 activates CASP9.
- MAPK8/MAPK9/118010368 [JNK] indirectly activates APAF1.
- BIRC7 inhibits CASP7.
- NGFR activates FADD.
- BCL2L1 inhibits BAK1.

Genes
- APAF1 (117998841): apoptotic protease-activating factor 1 isoform X1 [K02084]
- BAX (117998245): apoptosis regulator BAX isoform X1 [K02159]
- BCL2 (118004389): apoptosis regulator Bcl-2 isoform X1 [K02161]
- CASP3 (118010074): caspase-3 isoform X1 [K02187; EC 3.4.22.56]
- FADD (118016168): FAS-associated death domain protein [K02373]
- BOK (118011864): Bcl-2-related ovarian killer protein [K02561]
- NGFR (118024782): tumor necrosis factor receptor superfamily member 16 [K02583]
- TNFRSF1A (118025746): tumor necrosis factor receptor superfamily member 1A isoform X1 [K03158]
- CASP7 (118026509): caspase-7 isoform X1 [K04397; EC 3.4.22.60]
- CASP8 (118012152): caspase-8 isoform X1 [K04398; EC 3.4.22.61]
- CASP9 (118019979): caspase-9 isoform X1 [K04399; EC 3.4.22.62]
- 118010368: mitogen-activated protein kinase 10 isoform X1 [K04440; EC 2.7.11.24]
- MAPK8 (118022776): mitogen-activated protein kinase 8 isoform X1 [K04440; EC 2.7.11.24]
- MAPK9 (118026506): mitogen-activated protein kinase 9 isoform X1 [K04440; EC 2.7.11.24]
- BCL2L1 (118011353): bcl-2-like protein 1 [K04570]
- XIAP (118012582): E3 ubiquitin-protein ligase XIAP isoform X1 [K04725; EC 2.3.2.27]
- BID (118025823): BH3-interacting domain death agonist isoform X1 [K04726]
- BECN2 (118014586): LOW QUALITY PROTEIN: beclin-2 [K08334]
- BECN1 (118024937): beclin-1 isoform X1 [K08334]
- HTRA2 (118007942): LOW QUALITY PROTEIN: serine protease HTRA2, mitochondrial [K08669; EC 3.4.21.108]
- BIRC5 (118024214): baculoviral IAP repeat-containing protein 5 [K08731]
- 118012283: cytochrome c [K08738]
- 118019630: cytochrome c [K08738]
- 118020883: cytochrome c [K08738]
- PMAIP1 (118004507): phorbol-12-myristate-13-acetate-induced protein 1 [K10131]
- BBC3 (117998194): bcl-2-binding component 3 [K10132]
- DIABLO (118018428): diablo homolog, mitochondrial isoform X1 [K10522]
- BIRC6 (118007752): baculoviral IAP repeat-containing protein 6 isoform X1 [K10586; EC 2.3.2.23]
- BAK1 (118000738): bcl-2 homologous antagonist/killer isoform X1 [K14021]
- BIRC3 (118013143): baculoviral IAP repeat-containing protein 3 isoform X1 [K16060]
- BIRC2 (118013146): baculoviral IAP repeat-containing protein 2 isoform X1 [K16060]
- BIRC7 (118024086): baculoviral IAP repeat-containing protein 7 [K16061]
- BCL2L11 (118007843): bcl-2-like protein 11 isoform X1 [K16341]
- SEPTIN4 (118024702): septin-4 isoform X1 [K16943]
